MapMan bin: Cell cycle organisation > organellar DNA replication > DNA gyrase complex > subunit B
Species: Medicago truncatula
Database: MapMan bin assignment (PLAZA 5.0)
Identifier: 13.5.3.2
Parent bin: Cell cycle organisation > organellar DNA replication > DNA gyrase complex

Genes assigned to this bin (1):
- Medtr7g089790
